A KEGG organism pathway
Organism: Gymnogyps californianus (California condor) (Eukaryotes > Animals > Birds > Accipitriformes)
Derived from the reference map by orthology, which does not show that the pathway is active here.

[Interactions and regulation (reference wiring, genes placed by orthology)]
* 127015664 [TLR1] binds TLR2/127015580 [TLR2]/127026935 [TLR2].
* TLR2/127015580 [TLR2]/127026935 [TLR2] activates RAC1 and the complex of MYD88 + TOLLIP + TIRAP.
* RAC1 activates PIK3CA group (PIK3CA, PIK3CB, PIK3CD, PIK3R3, PIK3R2, PIK3R1, 127027915 [PIK3R1_2_3]).
* PIK3CA group indirectly activates AKT3/AKT1.
* AKT3/AKT1 indirectly activates NFKB1.
* NFKB1 induces expression of 127025338 [IL1B], IL6, IL12A/IL12B, 127015802 [IL8] group (127015802 [IL8], 127015805 [IL8], 127016099 [IL8], 127016100 [IL8]), 127024317 [CCL5] and 127024315 [CCL4]/127024316 [CCL4].
* LY96 binds TLR4.
* TLR4 activates MYD88 and TICAM2.
* TICAM2 activates TICAM1.
* TICAM1 activates TRAF3 and the complex of TRAF6 + RIPK1.
* The complex of TRAF6 + RIPK1 activates MAP3K7.
* MAP3K7 activates IKBKB, MAP2K3/MAP2K6 and MAP2K4 by phosphorylation.
* IKBKB phosphorylates NFKBIA.
* NFKBIA inhibits NFKB1.
* MAP2K4 phosphorylates MAPK10/MAPK8/MAPK9.
* MAPK10/MAPK8/MAPK9 phosphorylates FOS/JUN.
* FOS/JUN induces expression of 127025338 [IL1B], IL6, IL12A/IL12B, 127015802 [IL8] group, 127024317 [CCL5] and 127024315 [CCL4]/127024316 [CCL4].
* MAP2K3/MAP2K6 phosphorylates MAPK11/MAPK13/MAPK14.
* MAPK11/MAPK13/MAPK14 activates FOS/JUN.
* TRAF3 activates the complex of TBK1 + IKBKE.
* The complex of TBK1 + IKBKE activates IRF7 by phosphorylation.
* IRF7 induces expression of 127027653 [IFNA] and 127027303 [IFNB] group (127027303 [IFNB], 127027304 [IFNB], 127027305 [IFNB], 127027306 [IFNB]).
* MYD88 activates IRAK4 and FADD.
* FADD activates 127018346 [CASP8]/127018651 [CASP8].
* IRAK4 activates TRAF6.
* TRAF6 activates MAP3K7 and IRF5.
* IRF5 induces expression of 127025338 [IL1B], IL6, IL12A/IL12B, 127015802 [IL8] group, 127024317 [CCL5], 127027653 [IFNA] and 127027303 [IFNB] group.
* IRF5 is linked to 127024315 [CCL4]/127024316 [CCL4] (relation type not given).
* 127015675 [TLR6] binds TLR2/127015580 [TLR2]/127026935 [TLR2].
* The complex of MYD88 + TIRAP activates TRAF6.
* TAB1 binds TAB2 and MAP3K7.
* The complex of IKBKB + CHUK activates NFKB1.
* TLR5 activates MYD88.
* RIPK1 inhibits TRAF6.
* MAP3K8 inhibits NFKB1.
* MAP3K8 phosphorylates MAP2K1/MAP2K2.
* MAP2K1/MAP2K2 phosphorylates MAPK1.
* MAPK1 activates FOS/JUN.
* TLR3 activates TICAM1.
* TLR7 binds MYD88.
* IRAK4 binds TRAF6.
* TRAF6 activates IRF7 by phosphorylation.
* SPP1 activates IRF7.
* CHUK phosphorylates IRF7.
* 127027653 [IFNA] activates IFNAR1/IFNAR2.
* IFNAR1/IFNAR2 activates JAK1.
* JAK1 activates STAT1.
* 127027303 [IFNB] group activates IFNAR1/IFNAR2.

[Genes]
* 127015664: toll-like receptor 1 [K05398]
* 127015580: toll-like receptor 2 type-1 [K10159]
* TLR2 (127015793): LOW QUALITY PROTEIN: toll-like receptor 2 [K10159]
* 127026935: toll-like receptor 2 [K10159]
* 127015675: toll-like receptor 1 [K10169]
* LY96 (127013786): LOW QUALITY PROTEIN: lymphocyte antigen 96 [K05400]
* TLR3 (127015541): toll-like receptor 3 [K05401]
* TLR4 (127023661): toll-like receptor 4 [K10160]
* TLR5 (127014503): toll-like receptor 5 [K10168]
* TLR7 (127029928): toll-like receptor 7 [K05404]
* CTSK (127027057): cathepsin K [K01371; EC 3.4.22.38]
* RAC1 (127022202): ras-related C3 botulinum toxin substrate 1 isoform X1 [K04392]
* PIK3CA (127020225): phosphatidylinositol 4,5-bisphosphate 3-kinase catalytic subunit alpha isoform [K00922; EC 2.7.1.153]
* PIK3CB (127020286): phosphatidylinositol 4,5-bisphosphate 3-kinase catalytic subunit beta isoform [K00922; EC 2.7.1.153]
* PIK3CD (127024702): phosphatidylinositol 4,5-bisphosphate 3-kinase catalytic subunit delta isoform [K00922; EC 2.7.1.153]
* PIK3R3 (127018859): phosphatidylinositol 3-kinase regulatory subunit gamma isoform X1 [K02649]
* PIK3R2 (127025626): phosphatidylinositol 3-kinase regulatory subunit beta [K02649]
* PIK3R1 (127027101): phosphatidylinositol 3-kinase regulatory subunit alpha isoform X1 [K02649]
* 127027915: phosphatidylinositol 3-kinase regulatory subunit alpha-like isoform X1 [K02649]
* AKT3 (127014696): RAC-gamma serine/threonine-protein kinase [K04456; EC 2.7.11.1]
* AKT1 (127016681): RAC-alpha serine/threonine-protein kinase isoform X1 [K04456; EC 2.7.11.1]
* TOLLIP (127016641): toll-interacting protein isoform X1 [K05402]
* MYD88 (127012707): myeloid differentiation primary response protein MyD88 [K04729]
* TIRAP (127025798): toll/interleukin-1 receptor domain-containing adapter protein [K05403]
* FADD (127017335): FAS-associated death domain protein [K02373]
* 127018346: caspase-8-like isoform X1 [K04398; EC 3.4.22.61]
* 127018651: caspase-8-like [K04398; EC 3.4.22.61]
* IRAK4 (127020686): interleukin-1 receptor-associated kinase 4 [K04733; EC 2.7.11.1]
* TRAF6 (127017259): TNF receptor-associated factor 6 isoform X1 [K03175; EC 2.3.2.27]
* TAB1 (127029449): TGF-beta-activated kinase 1 and MAP3K7-binding protein 1 isoform X1 [K04403]
* TAB2 (127014098): TGF-beta-activated kinase 1 and MAP3K7-binding protein 2 isoform X1 [K04404]
* MAP3K7 (127014135): mitogen-activated protein kinase kinase kinase 7 isoform X1 [K04427; EC 2.7.11.25]
* CHUK (127017902): inhibitor of nuclear factor kappa-B kinase subunit alpha [K04467; EC 2.7.11.10]
* IKBKB (127025388): inhibitor of nuclear factor kappa-B kinase subunit beta isoform X1 [K07209; EC 2.7.11.10]
* NFKBIA (127017313): NF-kappa-B inhibitor alpha [K04734]
* NFKB1 (127015466): LOW QUALITY PROTEIN: nuclear factor NF-kappa-B p105 subunit [K02580]
* MAP3K8 (127013069): mitogen-activated protein kinase kinase kinase 8 isoform X1 [K04415; EC 2.7.11.25]
* MAP2K1 (127020580): dual specificity mitogen-activated protein kinase kinase 1 [K04368; EC 2.7.12.2]
* MAP2K2 (127025478): dual specificity mitogen-activated protein kinase kinase 2 [K04369; EC 2.7.12.2]
* MAPK1 (127022713): mitogen-activated protein kinase 1 [K04371; EC 2.7.11.24]
* MAP2K3 (127022624): dual specificity mitogen-activated protein kinase kinase 3 isoform X1 [K04432; EC 2.7.12.2]
* MAP2K6 (127023976): dual specificity mitogen-activated protein kinase kinase 6 [K04433; EC 2.7.12.2]
* MAP2K4 (127023978): dual specificity mitogen-activated protein kinase kinase 4 isoform X1 [K04430; EC 2.7.12.2]
* MAPK11 (127022393): mitogen-activated protein kinase 11 isoform X1 [K04441; EC 2.7.11.24]
* MAPK13 (127026124): mitogen-activated protein kinase 13 isoform X1 [K04441; EC 2.7.11.24]
* MAPK14 (127026219): mitogen-activated protein kinase 14 isoform X1 [K04441; EC 2.7.11.24]
* MAPK10 (127015438): mitogen-activated protein kinase 10 isoform X1 [K04440; EC 2.7.11.24]
* MAPK8 (127017578): mitogen-activated protein kinase 8 isoform X1 [K04440; EC 2.7.11.24]
* MAPK9 (127022185): mitogen-activated protein kinase 9 isoform X1 [K04440; EC 2.7.11.24]
* JUN (127019308): transcription factor Jun [K04448]
* FOS (127017203): protein c-Fos [K04379]
* 127025338: interleukin-1 beta-like [K04519]
* IL6 (127013522): interleukin-6 [K05405]
* IL12A (127020209): interleukin-12 subunit alpha [K05406]
* IL12B (127022112): interleukin-12 subunit beta [K05425]
* 127015802: interleukin-8 [K10030]
* 127015805: interleukin-8-like [K10030]
* 127016099: interleukin-8-like [K10030]
* 127016100: interleukin-8-like [K10030]
* 127024317: C-C motif chemokine 5-like [K12499]
* 127024315: C-C motif chemokine 4 homolog isoform X1 [K12964]
* 127024316: C-C motif chemokine 4-like [K12964]
* TICAM2 (127029111): LOW QUALITY PROTEIN: TIR domain-containing adapter molecule 2 [K05409]
* TICAM1 (127025525): TIR domain-containing adapter molecule 1 [K05842]
* RIPK1 (127012916): receptor-interacting serine/threonine-protein kinase 1 [K02861; EC 2.7.11.1]
* IRF5 (127019363): LOW QUALITY PROTEIN: interferon regulatory factor 5 [K09446]
* IRF7 (127017145): interferon regulatory factor 7 [K09447]
* SPP1 (127015990): osteopontin [K06250]
* IKBKE (127026266): inhibitor of nuclear factor kappa-B kinase subunit epsilon [K07211; EC 2.7.11.10]
* TBK1 (127025833): serine/threonine-protein kinase TBK1 [K05410; EC 2.7.11.10]
* TRAF3 (127016708): TNF receptor-associated factor 3 isoform X1 [K03174]
* CD40 (127023195): tumor necrosis factor receptor superfamily member 5 [K03160]
* CD80 (127029528): T-lymphocyte activation antigen CD80 [K05412]
* CD86 (127014869): T-lymphocyte activation antigen CD86 [K05413]
* 127027653: interferon epsilon-like [K05414]
* 127027303: interferon-like [K05415]
* 127027304: interferon-like [K05415]
* 127027305: interferon-like [K05415]
* 127027306: interferon-like [K05415]
* IFNAR1 (127013549): interferon alpha/beta receptor 1 [K05130]
* IFNAR2 (127019019): interferon alpha/beta receptor 2 [K05131]
* JAK1 (127019362): LOW QUALITY PROTEIN: tyrosine-protein kinase JAK1 [K11217; EC 2.7.10.2]
* STAT1 (127018115): signal transducer and activator of transcription 1-alpha/beta [K11220]

The pathway described above: Toll-like receptor signaling pathway - Gymnogyps californianus (California condor)
KEGG pathway gcl04620
Class: Organismal Systems > Immune system

Specific families of pattern recognition receptors are responsible for detecting microbial pathogens and generating innate immune responses. Toll-like receptors (TLRs) are membrane-bound receptors identified as homologs of Toll in Drosophila. Mammalian TLRs are expressed on innate immune cells, such as macrophages and dendritic cells, and respond to the membrane components of Gram-positive or Gram-negative bacteria. Pathogen recognition by TLRs provokes rapid activation of innate immunity by inducing production of proinflammatory cytokines and upregulation of costimulatory molecules. TLR signaling pathways are separated into two groups: a MyD88-dependent pathway that leads to the production of proinflammatory cytokines with quick activation of NF-{kappa}B and MAPK, and a MyD88-independent pathway associated with the induction of IFN-beta and IFN-inducible genes, and maturation of dendritic cells with slow activation of NF-{kappa}B and MAPK.
